A KEGG organism pathway
Organism: Trichoderma reesei RUT C-30 (Eukaryotes > Fungi > Ascomycetes > Sordariomycetes)
Derived from the reference map by orthology, which does not show that the pathway is active here.

Genes
* M419DRAFT_123899: ubiquitin family protein [K08770]
* M419DRAFT_42395: ubiquitin [K02927]
* M419DRAFT_124892: ubiquitin-domain-containing protein [K02977]
* M419DRAFT_127836: ubiquitin-activating enzyme E1 1 [K03178; EC 6.2.1.45]
* M419DRAFT_86996: hypothetical protein [K10684; EC 6.2.1.45]
* M419DRAFT_81048: hypothetical protein [K10685; EC 6.2.1.45]
* M419DRAFT_127386: hypothetical protein [K10686; EC 6.2.1.64]
* M419DRAFT_135918: ubiquitin-conjugating enzyme E2 [K10573; EC 2.3.2.23]
* M419DRAFT_68562: hypothetical protein [K06688; EC 2.3.2.23]
* M419DRAFT_72182: ubiquitin-conjugating enzyme E2 [K10575; EC 2.3.2.23]
* M419DRAFT_76972: ubiquitin-conjugating enzyme [K04555; EC 2.3.2.23]
* M419DRAFT_36788: ubiquitin-conjugating enzyme h [K10576; EC 2.3.2.23]
* M419DRAFT_81859: ubiquitin-conjugating enzyme [K10577]
* M419DRAFT_139060: UBC-like protein [K10578; EC 2.3.2.23]
* M419DRAFT_136900: UBC-like protein [K04554; EC 2.3.2.23]
* M419DRAFT_37649: hypothetical protein [K04649; EC 2.3.2.23]
* M419DRAFT_26289: hypothetical protein [K10579; EC 2.3.2.34]
* M419DRAFT_84181: ubiquitin-conjugating enzyme [K10580; EC 2.3.2.23]
* M419DRAFT_129251: hypothetical protein [K02207; EC 2.3.2.23]
* M419DRAFT_97134: ubiquitin conjugating enzyme [K10688; EC 2.3.2.23, 2.3.2.25]
* M419DRAFT_9392: UBC-like protein [K10585; EC 2.3.2.23]
* M419DRAFT_9896: E3 ubiquitin-protein ligase [K10589; EC 2.3.2.26]
* M419DRAFT_73763: hypothetical protein [K10590; EC 2.3.2.26]
* M419DRAFT_135994: HECT-domain-containing protein [K10591; EC 2.3.2.26]
* M419DRAFT_32988: hypothetical protein [K10592; EC 2.3.2.26]
* M419DRAFT_99049: hypothetical protein [K10597; EC 2.3.2.27]
* M419DRAFT_143287: hypothetical protein [K10598; EC 5.2.1.8]
* M419DRAFT_128129: cell cycle control protein [K10599; EC 2.3.2.27]
* M419DRAFT_92091: zf-MIZ-domain-containing protein [K04706; EC 2.3.2.-]
* M419DRAFT_102137: hypothetical protein [K10601; EC 2.3.2.27]
* M419DRAFT_104643: RING/U-box [K03868; EC 2.3.2.32]
* M419DRAFT_32641: Cullin family protein [K03347]
* M419DRAFT_121541: E3 ubiquitin ligase SCF complex, Skp subunit [K03094]
* M419DRAFT_142312: WD40 repeat-like protein [K03362]
* M419DRAFT_99567: putative F-box and WD40 domain protein [K03362]
* M419DRAFT_114259: WD40 repeat-like protein [K03361]
* M419DRAFT_93067: WD40 repeat-like protein [K03361]
* M419DRAFT_81057: WD40 repeat-like protein [K10259]
* M419DRAFT_91249: RNI-like protein [K03360]
* M419DRAFT_31975: POZ domain-containing protein [K03872]
* M419DRAFT_105261: putative cullulin 3 [K03869]
* M419DRAFT_87010: Cullin-domain-containing protein [K10609]
* M419DRAFT_33415: hypothetical protein [K10610]
* M419DRAFT_99974: DNA excision repair protein ERCC-8 [K10570]
* M419DRAFT_68768: anaphase-promoting complex subunit 11 [K03358]
* M419DRAFT_72604: putative anaphase-promoting complex subunit ApcB [K03349]
* M419DRAFT_9776: WD40 repeat-like protein [K03363]
* M419DRAFT_102071: WD40 repeat-like protein [K03364]
* M419DRAFT_78149: putative 20S cyclosome subunit [K03348]
* M419DRAFT_84360: TPR-like protein [K03350]
* M419DRAFT_11847: hypothetical protein [K03351]
* M419DRAFT_75160: anaphase-promoting complex protein [K03352]
* M419DRAFT_76706: TPR-like protein [K03353]
* M419DRAFT_9195: TPR-like protein [K03355]
* M419DRAFT_61684: galactose-binding like protein [K03357]

Name of this pathway: Ubiquitin mediated proteolysis - Trichoderma reesei RUT C-30
KEGG pathway trr04120
Class: Genetic Information Processing > Folding, sorting and degradation
